Organism: Gossypium hirsutum
Source: MapMan bin assignment (PLAZA 5.0)

ABC1 family (116):
Gohir.A01G023000, Gohir.A01G157900, Gohir.A01G159700, Gohir.A01G213400, Gohir.A02G102900, Gohir.A02G143400, Gohir.A03G000048, Gohir.A03G022800, Gohir.A03G129500, Gohir.A03G168300, Gohir.A04G062000, Gohir.A04G138400, Gohir.A05G119000, Gohir.A05G350900, Gohir.A05G362500, Gohir.A05G381000, Gohir.A06G002500, Gohir.A06G067000, Gohir.A07G067200, Gohir.A07G153100, Gohir.A07G214800, Gohir.A07G217000, Gohir.A07G217100, Gohir.A08G094300, Gohir.A08G101300,
Gohir.A08G121500, Gohir.A09G019000, Gohir.A09G023450, Gohir.A09G029200, Gohir.A09G146300, Gohir.A10G031800, Gohir.A10G052100, Gohir.A10G061375, Gohir.A10G061400, Gohir.A10G061600, Gohir.A10G176800, Gohir.A10G213400, Gohir.A11G013600, Gohir.A11G104300, Gohir.A11G114800, Gohir.A11G134000, Gohir.A11G201000, Gohir.A11G276950, Gohir.A11G277000, Gohir.A11G277100, Gohir.A12G045600, Gohir.A12G045700, Gohir.A12G045800, Gohir.A12G046000, Gohir.A12G056000,
Gohir.A12G087500, Gohir.A12G120200, Gohir.A12G120300, Gohir.A12G131000, Gohir.A12G207400, Gohir.A12G255100, Gohir.A13G141200, Gohir.D01G021000, Gohir.D01G150400, Gohir.D01G152600, Gohir.D01G202100, Gohir.D02G153200, Gohir.D02G191400, Gohir.D03G037100, Gohir.D03G081100, Gohir.D03G145900, Gohir.D03G173100, Gohir.D04G034400, Gohir.D04G051900, Gohir.D04G061700, Gohir.D04G098800, Gohir.D04G181300, Gohir.D05G120000, Gohir.D06G005500, Gohir.D06G065500,
Gohir.D07G071800, Gohir.D07G159300, Gohir.D07G221700, Gohir.D07G224000, Gohir.D07G224100, Gohir.D08G084800, Gohir.D08G104800, Gohir.D08G142900, Gohir.D09G022801, Gohir.D09G028900, Gohir.D09G142000, Gohir.D10G032600, Gohir.D10G053700, Gohir.D10G062600, Gohir.D10G062700, Gohir.D10G183500, Gohir.D10G222500, Gohir.D10G254700, Gohir.D11G013800, Gohir.D11G109100, Gohir.D11G119900, Gohir.D11G140100, Gohir.D11G222000, Gohir.D11G284000, Gohir.D11G287100,
Gohir.D11G287200, Gohir.D11G287300, Gohir.D11G287500, Gohir.D12G044800, Gohir.D12G044900, Gohir.D12G045000, Gohir.D12G045100, Gohir.D12G085800, Gohir.D12G123800, Gohir.D12G124000, Gohir.D12G134900, Gohir.D12G209800, Gohir.D12G254000, Gohir.D13G138200, Gohir.D13G138300, Gohir.D13G145900

ABC2 family (146):
Gohir.A08G114650, Gohir.A07G060100, Gohir.D12G175600, Gohir.A05G129000, Gohir.A05G020925, Gohir.D09G109300, Gohir.A11G203800, Gohir.A03G175000, Gohir.A12G175700, Gohir.A03G031100, Gohir.D03G073300, Gohir.A13G093300, Gohir.D01G120000, Gohir.A05G123900, Gohir.D11G219600, Gohir.A05G123800, Gohir.D03G071000, Gohir.A08G025300, Gohir.A02G109705, Gohir.A04G030800, Gohir.D07G054100, Gohir.D01G043400, Gohir.A07G002800, Gohir.D01G053800, Gohir.D07G054200,
Gohir.A09G137700, Gohir.D04G032000, Gohir.A03G174950, Gohir.D11G107900, Gohir.D03G066300, Gohir.A10G065800, Gohir.D01G126300, Gohir.D04G060400, Gohir.A01G153500, Gohir.A05G342900, Gohir.A05G288600, Gohir.A01G057000, Gohir.D03G064600, Gohir.D07G135200, Gohir.A11G203700, Gohir.D09G001700, Gohir.D07G135401, Gohir.A01G135900, Gohir.D05G124800, Gohir.D05G106500, Gohir.D09G128400, Gohir.D03G058300, Gohir.D04G019800, Gohir.D10G212432, Gohir.D05G124900,
Gohir.A12G175966, Gohir.D10G067300, Gohir.D12G204600, Gohir.A08G090124, Gohir.D08G170600, Gohir.D05G289900, Gohir.A01G140465, Gohir.A10G078200, Gohir.A01G131111, Gohir.D05G277300, Gohir.A07G049800, Gohir.A05G383300, Gohir.D07G107900, Gohir.D07G107800, Gohir.A05G123700, Gohir.D09G106600, Gohir.D09G113400, Gohir.D02G119900, Gohir.D04G087200, Gohir.A13G020600, Gohir.A10G066000, Gohir.A05G395200, Gohir.A11G103532, Gohir.A07G130900, Gohir.D10G212366,
Gohir.A01G066500, Gohir.A07G104000, Gohir.A13G231300, Gohir.A05G352601, Gohir.D13G097400, Gohir.A05G106500, Gohir.A05G352500, Gohir.A01G218700, Gohir.D04G060300, Gohir.D11G344500, Gohir.D05G022100, Gohir.A09G112750, Gohir.A07G131100, Gohir.D04G080800, Gohir.D01G123000, Gohir.A09G110300, Gohir.D03G137300, Gohir.D01G189700, Gohir.D08G134900, Gohir.A05G123600, Gohir.D10G067200, Gohir.D05G116300, Gohir.D13G021150, Gohir.D05G124700, Gohir.A06G059600,
Gohir.A11G029711, Gohir.D02G198300, Gohir.D07G003100, Gohir.D07G064800, Gohir.A02G123900, Gohir.A07G131032, Gohir.D05G133600, Gohir.D11G033100, Gohir.A11G325500, Gohir.D01G099900, Gohir.D10G073300, Gohir.A05G275050, Gohir.A07G104100, Gohir.A05G115900, Gohir.A02G120200, Gohir.A11G224800, Gohir.D08G035800, Gohir.A05G332800, Gohir.D05G359700, Gohir.D10G182900, Gohir.A07G104050, Gohir.A12G201900, Gohir.D13G236900, Gohir.D11G108000, Gohir.A09G132100,
Gohir.A12G175800, Gohir.D02G198400, Gohir.D12G178900, Gohir.A02G107103, Gohir.A12G173000, Gohir.A03G091500, Gohir.D05G072800, Gohir.A05G069900, Gohir.A10G204400, Gohir.A08G149600, Gohir.D05G124632, Gohir.D11G219900, Gohir.A10G176200, Gohir.A11G103600, Gohir.D06G057800, Gohir.D01G207500, Gohir.A02G117600, Gohir.D02G198500, Gohir.A12G176100, Gohir.D08G103000, Gohir.D09G136900

MapMan bin: Solute transport > primary active transport > ABC superfamily
Identifier: 24.1.3
Parent bin: Solute transport > primary active transport
Child terms with annotated genes: Solute transport > primary active transport > ABC superfamily > ABC1 family (116); Solute transport > primary active transport > ABC superfamily > ABC2 family (146)
